Pathway: Arginine biosynthesis - Ureaplasma parvum serovar 3 ATCC 700970
KEGG pathway uur00220
Organism: Ureaplasma parvum serovar 3 ATCC 700970 (Prokaryotes > Bacteria > Mycoplasmatota > Ureaplasma)
Projected from a reference pathway through KEGG orthologs, so not all of it need apply to this organism.
Class: Metabolism > Amino acid metabolism

Reactions
  Urea => Ammonia + HCO3-. Urea + 2 H2O <=> HCO3- + 2 Ammonia (R13420, EC 3.5.1.5). Catalysed by urease subunit alpha: ureC (UU432); urease subunit beta: ureB (UU433); urease subunit gamma: ureA (UU434).
